anthocyanin biosynthesis

Organism: Aquilegia coerulea
Source: AcoeruleaCyc enzyme list, placed on PMN pathways by enzyme name (computationally predicted pathway/genome database)

Reaction steps:
1. a (2R,3S,4S)-leucoanthocyanidin + 2-oxoglutarate + dioxygen => a (4S)- 2,3-dehydroflavan-3,4-diol + succinate + CO2 + H2O (EC 1.14.20.4; RXN-18348)
   enzyme: anthocyanidin synthase, encoded by Aqcoe3G148600, Aqcoe7G054400
2. a (4S)- 2,3-dehydroflavan-3,4-diol + H+ => an anthocyanidin with a 3-hydroxy group + H2O (RXN-18349; spontaneous)
3. UDP-α-D-glucose + an anthocyanidin with a 3-hydroxy group => an anthocyanidin-3-O-β-D-glucoside + UDP + H+ (EC 2.4.1.115; 2.4.1.115-RXN)
   enzyme: anthocyanidin 3-O-glucosyltransferase, encoded by Aqcoe5G198600, Aqcoe7G256700, Aqcoe7G256600

Genes (5): Aqcoe3G148600, Aqcoe7G054400, Aqcoe5G198600, Aqcoe7G256700, Aqcoe7G256600

Identifier: PWY-5125
Synonyms: cyanidin 3-O-glucoside biosynthesis
Pathway class: Anthocyanin Biosynthesis
Linked pathways: leucopelargonidin and leucocyanidin biosynthesis; (2R,3S,4S)-leucopelargonidin -> leucopelargonidin and leucocyanidin biosynthesis; (2R,3S,4S)-leucocyanidin -> leucopelargonidin and leucocyanidin biosynthesis
Evidence in the reference record: experimental
References: PMID 11130659, 14561507, 16084717, 15282635, 12828368, 11960739, 11820759, 14552794, 16106293, 11796114, 16494872, 10074715, 11316805, 12240335, 15647808, 15807784, 8819318, 11743081, 3970546, 16464150, 15882656, 12586894, 10938372, 14675436, 11117881, 12789508, 15860424

Summary (from the reference record of this pathway):
General background: Anthocyanins are water-soluble, secondary plant products that constitute a major subgroup (about 15 to 20%) of flavonoids. Almost all vascular plants possess basic anthocyanins such as pelargonidin-3-O-glucoside and cyaniding-3-O-glucoside (this pathway) responsible for the red to magenta coloration of flowers and fruits and delphinidin-3-O-glucoside (anthocyanin biosynthesis (delphinidin 3-O-glucoside)) introducing blue tones to the floral organs of plants [PMID 11130659]. Anthocyanins play important roles as pigments of flowers and fruits in numerous plants across the plant kingdom to attract insects for pollination and act as protectants against UV-B irradiation [PMID 14561507]. They also exhibit anti-oxidant activities and therefore may serve as potential anticancer [PMID 16084717] and anti-arteriosclerosis compounds in human health [PMID 15282635] [PMID 12828368] [PMID 11960739]. Anthocyanines constitute biological active metabolites that also modulate inter-species relationships being intimately connected with the co-existence of plants with, e.g. insects, mammals, and birds [PMID 11820759]. About the pathway: Enzymes: The crucial step in this pathway is the oxidation of leucoanthocyanidins to generate respective cyanidins. Despite of intensive research over the last years (e.g. [PMID 14552794] [PMID 16106293]) this enzymatic step is still not completely understood and requires further study. Anthocyanidin synthase (ANS), a 2-oxoglutarate iron-dependent oxygenase, catalyzes the penultimate step in the biosynthesis of the anthocyanin class of flavonoids [PMID 11796114]. Anthocyanidin synthase catalyzes the in vitro conversion of leucoanthocyanidins to dihydroflavonol and flavonol intermediates (cis- and trans-isoforms) and to a minor degree anthocyanidins. In addition, (+)-catechin was found to be accepted by the ANS forming a 4,4-dimer of the oxidized (+)-catechin [PMID 16494872]. The formation of colored anthocyanidins such as pelargonidin and cyanidin from colorless leucoanthocyanidins (leucopelargonidin, leucocyanidin) was detected by the ANS-catalyzed reaction in the presence of ferrous ion, 2-oxoglutarate and ascorbate, being followed by acidification with HCI [PMID 10074715]. It has been shown that recombinant ANSs from several model plant species, snapdragon, petunia, torenia, and maize, catalyze the formation of anthocyanidins in vitro through a 2-oxoglutarate-dependent oxidation of corresponding leucoanthocyanidins [PMID 11316805]. Assuming that the site of initial oxidation is the same for anthocyanidin and dihydroflavonol formation, evidence is presented for initial oxidation at the C-3 position of the flavonoid C-ring and for two bifurcating steps during catalysis by anthocyanidin synthase [PMID 12240335]. It is assumed that the anthocyanidin synthase proceeds via stereospecific hydroxylation at the C-3 atom of the leucocyanidins which furthermore spontaneously dehydrate and finally form stable isomers, i.e. anthocyanidin pseudobase (3-flaven-2,3-diol). The other enzyme of the pathway, UDPG: flavonoid 3-O-glucosyltransferase (3-UGT) is considered as a final enzyme necessary for producing the earliest stable anthocyanin molecules in plant cells. Glucosylation is one of the most prominent modifications of compounds involved in plant secondary metabolism and often represents final steps within a pathway [PMID 15647808]. Flavonoid 3-O-glucosyltransferases catalyzing red to magenta colored anthocyanins have been identified in many plant genera such as Arabidopsis [PMID 15807784] and Gentiana [PMID 8819318]. Regulation: The flavonoid biosynthetic pathway belongs to one of the most intensely studied areas of plant secondary metabolism [PMID 11743081] and provides probably the best-investigated regulatory system in plants [PMID 15860424]. It has long been suggested that enzymes involved in the phenylpropanoid and flavonoid pathweay form multienzyme complexes that channel substrates towards required metabolic routes and entail a complex regulation [PMID 3970546]. Anthocyanin and proanthocyanin biosynthesis is basically regulated by transcription factors with MYB or helix-loop-helix (HLH) domains and a WD40 protein. Those proteins are able to mutually interact in response to the demand of the plant resulting in the activation of corresponding structural pigmentation genes [PMID 16464150] [PMID 15882656] [PMID 12586894]. Little is known so far what regulates the regulators, but light and plant hormones have been established to be central to the expression of anthocyanin biosynthetic genes [PMID 16464150]. Transport: Anthocyanins are known to be accumulated in vacuoles where the acidic environment finally causes the alteration from colorless to colored pigments. A growing body of evidence specifies that flavonoid synthesis takes place in the cytoplasm indicating that a transport step is involved in the overall biosynthesis scheme [PMID 16464150]. Genes encoding glutathione S-transferases (GST's) linked to the sequestration of anthocyanins into the tonoplast have been found in Petunia (AN9) [PMID 10938372], carnation [PMID 12789508] and Arabidopsis (TT19) [PMID 14675436]. Besides transporters that bind to certain anthocyanins and carry them to the vacuole special intravacuolar bodies, i.e. anthocyanic vacuolar inclusions (AVIs) have been found to be involved in the transport and/or accumulation of anthocyanins. They appear to serve as anthocyanin traps concentrating the pigments (preferentially anthocyanidin 3,5-diglycosides) to a proteinaceous matrix [PMID 11117881].
